Organism: Fervidicola ferrireducens. Proteins placed by automatic annotation (unreviewed entries).

Sub-pathway: L-serine from 3-phospho-D-glycerate
Step 1 of 3: phosphoglycerate dehydrogenase (EC 1.1.1.95); 2-oxoglutarate reductase (EC 1.1.1.399). Genes: serA (AN618_06370, A0A140LBV0)
  (2R)-3-phosphoglycerate + NAD(+) = 3-phosphooxypyruvate + NADH + H(+) [RHEA:12641]
  (R)-2-hydroxyglutarate + NAD(+) = 2-oxoglutarate + NADH + H(+) [RHEA:49612]

Pathway: L-serine biosynthesis (amino-acid biosynthesis) in Fervidicola ferrireducens.
